Phosphatidylglycerol biosynthesis in Lactobacillus porci

Class: Phospholipid metabolism. Proteins placed by automatic annotation (unreviewed entries).

Sub-pathway: phosphatidylglycerol from CDP-diacylglycerol
Step 1 of 2: CDP-diacylglycerol--glycerol-3-phosphate 1-phosphatidyltransferase (EC 2.7.8.5). Genes: pgsA (FYJ62_03025, A0A6A8MD68)
  a CDP-1,2-diacyl-sn-glycerol + sn-glycerol 3-phosphate = a 1,2-diacyl-sn-glycero-3-phospho-(1'-sn-glycero-3'-phosphate) + CMP + H(+) [RHEA:12593]
